Target: NXT2
Organism: Homo sapiens
Evidence: text mining, prediction, high-throughput screens or automatic expansion of pathway diagrams; not curated as such by hand
Identifier: Q9NPJ8
Protein name: NTF2-related export protein 2

Text-mined or predicted regulation:
Transcription factors without a cited paper, each regulates transcription of NXT2: CEBPA, FOS, FOXA1, SPI1, STAT1 [PAZAR, DoRothEA confidence D]; ETS1 [JASPAR, PAZAR, DoRothEA confidence C]